One subsystem of EMBL GEMs Streptomonospora alba YIM 90003, a genome-scale metabolic model of Streptomonospora alba YIM 90003: 3 reactions and 3 genes.
The model file names no subsystems; reactions are grouped by the subsystem or pathway that their identifiers have in BiGG, VMH, KEGG or MetaCyc, so a group may be only a fragment of its pathway.

reaction | equation | compartment | EC | gene rule | PMID
Choline dehydrogenase | Choline + NAD+ → Betaine aldehyde + H+ + NADH | cytosol | 1.1.1.1 | WP_040275142.1 or WP_040276695.1 | -
G glutamyltransferase | L-Alanine + Reduced glutathione → Cys-Gly + 5 L Glutamyl L alanine | cytosol | 2.3.2.2 | WP_040270475.1 | -
NH4OH dissociation | H+ + Ammonium hydroxide ⇌ H2O + Ammonium | cytosol | - | - | -

Subsystem: Other Amino Acid Metabolism